Chlorella Ohadii GEM (fayazsoleymani/c_ohadii_GEM): TCA cycle IV (2-oxoglutarate decarboxylase)
Organism: Chlorella ohadii
9 reactions and 21 genes.
The model file names no subsystems; reactions are grouped by the subsystem or pathway that their identifiers have in BiGG, VMH, KEGG or MetaCyc, so a group may be only a fragment of its pathway.

- acetyl-CoA [cytoplasm] + glyoxylate [cytoplasm] + H2O [cytoplasm] => pmet_MALSYN-RXN [0]. malate synthase A;Malate synthase G GlcB;malate synthase G (EC 2.3.3.9), encoded by KAI7842680.1 or KAI7842679.1 or KAI7843294.1 or KAI7843295.1 or KAI7843968.1.
- succinate + ETR-Quinones => fumarate + ETR-Quinols in the mitochondrion. succinate dehydrogenase (quinone) (EC 1.3.5.1), encoded by KAI7835908.1.
- H2O + fumarate => (S)-malate in the mitochondrion. fumarase;fumarase B;fumarate hydratase;fumarase C;fumarase A (EC 4.2.1.2), encoded by KAI7836418.1.
- H2O [mitochondrion] + NADP+ [mitochondrion] + succinate semialdehyde [mitochondrion] => pmet_SUCCSEMIALDDEHYDROG-RXN [0]. succinate semialdehyde dehydrogenase;succinate-semialdehyde dehydrogenase;succinate-semialdehyde dehydrogenase (NADP+);succinate semialdehyde dehydrogenase (NADP+) (EC 1.2.1.79), encoded by KAI7841070.1 or KAI7843680.1.
- oxaloacetate + H+ + NADH => (S)-malate + NAD+ in the mitochondrion. malate dehydrogenase;malate dehydrogenase (NAD-linked);malate dehydrogenase (NAD) (EC 1.1.1.37), encoded by KAI7836927.1 or KAI7845195.1 or (KAI7836254.1 and KAI7845353.1).
- 2-oxoglutarate + CO2 + NADPH => NADP+ + D-threo-isocitrate in the cytoplasm. NADP+-dependent isocitrate dehydrogenase;NADP-dependent isocitrate dehydrogenase (EC 1.1.1.42), encoded by KAI7835418.1.
- oxaloacetate [mitochondrion] + H2O [mitochondrion] + acetyl-CoA [mitochondrion] => pmet_CITSYN-RXN [0]. citrate synthase (EC 2.3.3.3, 2.3.3.16, 2.3.3.1), encoded by KAI7838041.1 or KAI7838690.1 or KAI7837259.1 or KAI7838692.1 or KAI7839387.1 or KAI7838691.1. Closed in the default model.
- citrate [mitochondrion] + 7.13179e-05 prot_KAI7840714.1 [0] => H2O [mitochondrion] + cis-Aconitate [mitochondrion]. citrate dehydratase;aconitase;aconitate hydratase;citrate hydro-lyase;citrate hydro-lyase (cis-aconitate-forming);Cytoplasmic aconitate hydratase, encoded by KAI7840319.1. Closed in the default model.
- H2O [mitochondrion] + cis-Aconitate [mitochondrion] + 6.92261e-05 prot_KAI7840564.1 [0] => D-threo-isocitrate [mitochondrion]. D-threo-isocitrate hydro-lyase (cis-aconitate-forming);aconitate hydratase;aconitase, encoded by KAI7840319.1. Closed in the default model.